AGORA2 Enterococcus pallens ATCC BAA 351: Glutathione metabolism
Organism: Enterococcus pallens ATCC BAA 351
4 reactions and 7 genes.

1. Alanyl Aminopeptidase (Cys-Gly) (AMPTASECG), EC 3.4.11.1, 3.4.11.2, 3.4.11.23, 3.4.13.-, 3.4.13.18
   L-cysteinylglycine + Water => L-cysteine + Glycine  (cytosol)
   Genes: (I588_RS14965 or I588_RS04835) or (I588_RS04410 or I588_RS04425 or I588_RS15160)

2. Gamma-Glutamylcysteine Synthetase (GLUCYS), EC 6.3.2.2
   ATP + L-cysteine + L-glutamate => ADP + gamma-L-Glutamyl-L-cysteine + proton + hydrogenphosphate  (cytosol)
   Genes: I588_RS10970

3. Glutathione Synthetase (GTHS), EC 6.3.2.3
   ATP + gamma-L-Glutamyl-L-cysteine + Glycine => ADP + Reduced glutathione + proton + hydrogenphosphate  (cytosol)
   Genes: I588_RS10970

4. glutathione disulfide reductase (GTHRD), EC 1.8.1.7
   2 Reduced glutathione + Nicotinamide adenine dinucleotide phosphate <=> Oxidized glutathione + proton + Nicotinamide adenine dinucleotide phosphate - reduced  (cytosol)
   Genes: I588_RS12490

Genes: I588_RS14965, I588_RS04835, I588_RS04410, I588_RS04425, I588_RS15160, I588_RS10970, I588_RS12490